Serotonin and anxiety
Organism: Canis familiaris. WikiPathways WP3947.
This pathway was inferred from Mus musculus pathway "Serotonin and anxiety", WP2141 revision 89967, with a 80.0% conversion rate.
Classified as: anxiety disorder; altered calcineurin signaling pathway; serotonin signaling pathway; calcium/calmodulin dependent kinase 1 signaling pathway; serotonergic neuron; calcium/calmodulin dependent kinase signaling pathway

Benekareddy et al observed the phenomenon that rats who were maternally separated show increased levels of induced anxiety-related behaviour during adulthood. Type 2 serotonin receptors have been implicated in anxiety related behaviour and may be suitable targets for reducing anxiety response. Benekareddy et al report that treatment with ketanserin (a serotonergic antagonist) during postnatal life blocked the long-lasting effects of maternal separation on anxiety behavior in the open field test and the elevated plus maze. Immediate Early Genes such as Arc have been found to be significantly affected in expression (Benekareddy et al). The downstream and upstream gene products of Arc were partly elucidated and presented in a pathway.

Proteins on this pathway have targeted assays available via the CPTAC Assay Portal.

Note that part of this pathway is based on results obtained from research done in rattus norvegicus.

Steps of the pathway (the order is not curated; it follows the arrows of the diagram):
1. GRM1 leads to Ca²⁺ (dashed line)
2. Ca²⁺ leads to GRM1:EEF2K complex
3. GRM1:EEF2K complex leads to GRM1 (dashed line)
4. GRM1:EEF2K complex leads to EEF2K (dashed line)
5. GRM1 inhibits FMR1 [nucleus]
6. FMR1 [nucleus] inhibits ARC [nucleus]
7. ARC [nucleus] leads to ARC
8. ARC leads to ARC (dashed line)
9. ARC leads to PPP3CA
10. PPP3CA leads to TRPV1
11. PPP3CA inhibits ARC
12. TRPV1 stimulates Anxiety
13. eEF2 leads to eEF2-P (catalysed by EEF2K)
14. eEF2-P leads to eEF2-P [nucleus] (dashed line)
15. eEF2-P [nucleus] stimulates ARC [nucleus]
16. (HTR2C, HTR2A) leads to FOS
17. (HTR2C, HTR2A) leads to ARC
18. (HTR2C, HTR2A) leads to CRH
19. CRH leads to POMC
20. Ketanserin inhibits HTR2C
21. Ketanserin inhibits HTR2A
22. Ketanserin inhibits ADRA1A (PMID 2459516)
23. Ketanserin inhibits HTR1A (HTR6)
24. HTR1A (HTR6) leads to CRH
25. E-box [nucleus] -> ARC [nucleus] (transcription/translation)
26. DOC leads to THDOC (catalysed by POMC)
27. THDOC stimulates Chronic stress
28. THDOC leads to GABRA1
29. Ca²⁺ leads to ARC (dashed line)
30. ARC leads to Ca²⁺ (dashed line)

Also drawn, without a connecting line: PRKCB; PLEK; PLCD4

Gene products (19): PLCD4, PLEK, POMC, GRM1, TRPV1, PRKCB, CAMK2B, FMR1, EEF2K, EEF2, CRH, PPP3CA, GABRA1, ARC, HTR2C, FOS, HTR6, ADRA1A, HTR2A

Small molecules: THDOC (PubChem-compound 91475), Ketanserin (PubChem-compound 3822), Ca²⁺ (CHEBI:29108), DOC (PubChem-compound 6166)

Diagram labels: Serotonergic neuron; Dissociation; De novo synthesis; Nucleus; Miscellaneous genes possibly involved; Positive allosteric modulation
Notes on components:
- GRM1: G-protein-coupled phosphatidylinositol-calcium second messenger system
- PRKCB: Protein kinase C
- EEF2K: "eEF2K" originally
- GABRA1: GABA a receptor
- EEF2K: Phosphorylates eEF2. "eEF2K" originally
- ARC: Calcium ion channel
Literature for components:
- PLCD4: PMID 21959103
- Ketanserin: PMID 21959103
- Ca²⁺: PMID 19005037
- TRPV1: PMID 22260796
- PPP3CA: PMID 15546853, 22260796
- Anxiety: PMID 22260796
- ARC: PMID 15546853
- HTR1A (HTR6): PMID 2459516
- ARC: PMID 21959103, 15546853
- ARC: PMID 19005037
- Chronic stress: PMID 16325348
References:
- Jensen T et al. (2012) Calcineurin is required for TRPV1-induced long-term depression of hippocampal interneurons. Neurosci Lett. PMID 22260796
- Bramham CR et al. (2008) The immediate early gene arc/arg3.1: regulation, mechanisms, and function. J Neurosci. PMID 19005037
- Benekareddy M et al. (2011) Postnatal serotonin type 2 receptor blockade prevents the emergence of anxiety behavior, dysregulated stress-induced immediate early gene responses, and specific transcriptional changes that arise following early life stress. Biol Psychiatry. PMID 21959103
- Reddy DS (2006) Physiological role of adrenal deoxycorticosterone-derived neuroactive steroids in stress-sensitive conditions. Neuroscience. PMID 16325348
- Shuttleworth TJ et al. (2004) ARC channels: a novel pathway for receptor-activated calcium entry. Physiology (Bethesda). PMID 15546853
- van der Starre PJ et al. (1988) The alpha-adrenergic receptor blocking effect of ketanserin and the interaction between alpha-adrenergic and S2-serotonergic receptor blockade. J Cardiovasc Pharmacol. PMID 2459516